Organism: Rosa multiflora
Source: RmultifloraCyc enzyme list, placed on PMN pathways by enzyme name (computationally predicted pathway/genome database)

Reaction steps:
1. S-adenosyl-L-methionine + salicylate => methylsalicylate + S-adenosyl-L-homocysteine (EC 2.1.1.274)
   enzyme: salicylate 1-O-methyltransferase, encoded by RMU_SC0016482.1_G000001, RMU_SC0018713.1_G000002, RMU_SC0001780.1_G000008, RMU_SC0002550.1_G000004, RMU_SC0008601.1_G000002, RMU_SC0004082.1_G000012, RMU_SC0011954.1_G000001, RMU_SSC0000066.1_G000015

Genes (8): RMU_SC0016482.1_G000001, RMU_SC0018713.1_G000002, RMU_SC0001780.1_G000008, RMU_SC0002550.1_G000004, RMU_SC0008601.1_G000002, RMU_SC0004082.1_G000012, RMU_SC0011954.1_G000001, RMU_SSC0000066.1_G000015

Pathway name: methylsalicylate biosynthesis

Identifier: PWY18C3-22
Pathway class: Salicylate Biosynthesis
Linked pathways: methylsalicylate -> methylsalicylate degradation -> phenylpropanoid volatiles glycoconjugation (tomato); salicylate -> salicylate biosynthesis II
Expected taxonomic range: Magnoliopsida
Expected taxonomic range: Magnoliopsida
References: PMID 9881368, 24692651, 23955880, 26197563, 16222805, 11960742, 20462477, 23383981, 12921438, 8880210, 17810266, 15283665, 17904410, 17916738, 17916698, 19131332, 21311035, 20070566, 20059742

Summary (from the reference record of this pathway):
The organic volatile methylsalicylate is one of the more than 400 identified volatile organic compounds (VOCs) in plants detected so far [PMID 9881368] which play important roles in defining taste and aroma in fruits such as tomato [PMID 24692651]. But VOCs also represent compounds involved in plant defense through luring predators to plants preyed on by pests [PMID 23955880, 26197563, 16222805] and reproductive biology by attracting pollinators [PMID 11960742, 20462477, 23383981, 12921438]. Although hundreds of VOCs have been found in tomato, methylsalicylate belongs to the few aroma and flavor forming volatile compounds which are above the range of olfactory threshold perceivable by humans. Methylsalicylate is the principal compound (98%) found in essential oil of the perennial plant wintergreen (Gaultheria procumbens) and has been frequently used as food and medicinal additive claimed to have contributed to a drop in cardiovascular mortality in the United States. On the other side, methylsalicylate has also been under investigation because of potential poisoning effects on humans [PMID 8880210]. The catalyzing enzyme, i.e. salicylate 1-O-methyltransferase has been first characterized from Clarkia breweri which is also a member of a new methyltransferase family referred to as SABATH. Salicylate is known as an hormone that is involved in systemic disease resistant in plants, also referred to as systemic acquired resistance (SAR) [PMID 17810266, 15283665, 17904410] but growing evidence points to methylsalicylate as the transmitted signal [PMID 17916738, 17916698, 19131332, 21311035]. However, in order to initiate SAR methylsalicylate must be converted back to salicylate at the target location because in many cases O-methylester of plant hormones have been shown to be ineffective (see methylsalicylate degradation). In tomato, a cDNA encoding a salicylate O-methyltransferase (SAMT1) has been identified, cloned and expressed in E. coli and subsequently subjected to biochemical assays to determine catalytic properties of the enzyme [PMID 20070566]. It could be demonstrated that the SAMT1 encoded protein was very specific for salicylate forming methylsalicylate, hence acting as a salicylate 1-O-methyltransferase. This finding was confirmed by in vivo experiments with sense and antisense transgenic plants either producing significantly more methylsalicylate than control plants or significantly less of the methylsalicylate product [PMID 20070566]. In addition, silencing SAMT1 resulted in a higher infection rate by spider mites (Tetranychus urticae) in tomato because this plant pest became virtually undetectable for their predators. The switching-off of SAMT1 also made tomato plants more prone towards the root fungus Fusarium oxysporum indicating that SAMT1 and its encoded enzyme is able to interfere with direct and indirect plant defense reactions [PMID 20059742].
